MapMan bin: Photosynthesis > photophosphorylation > photosystem II > photosynthetic acclimation > non-photochemical quenching (NPQ) > qE/qZ-type quenching
Species: Zea mays
Database: MapMan bin assignment (MapMan store resource 537)
Identifier: 1.1.1.5.3.1
Parent bin: Photosynthesis > photophosphorylation > photosystem II > photosynthetic acclimation > non-photochemical quenching (NPQ)
Child terms with annotated genes: Photosynthesis > photophosphorylation > photosystem II > photosynthetic acclimation > non-photochemical quenching (NPQ) > qE/qZ-type quenching > pH-sensor protein (PsbS) (1); Photosynthesis > photophosphorylation > photosystem II > photosynthetic acclimation > non-photochemical quenching (NPQ) > qE/qZ-type quenching > xanthophyll cycle (3); Photosynthesis > photophosphorylation > photosystem II > photosynthetic acclimation > non-photochemical quenching (NPQ) > qE/qZ-type quenching > regulatory protein (FLAP1) (2); Photosynthesis > photophosphorylation > photosystem II > photosynthetic acclimation > non-photochemical quenching (NPQ) > qE/qZ-type quenching > regulatory protein (DLDG1) (2); Photosynthesis > photophosphorylation > photosystem II > photosynthetic acclimation > non-photochemical quenching (NPQ) > qE/qZ-type quenching > regulatory protein (YCF10) (2); Photosynthesis > photophosphorylation > photosystem II > photosynthetic acclimation > non-photochemical quenching (NPQ) > qE/qZ-type quenching > regulatory protein (NPQ6) (1); Photosynthesis > photophosphorylation > photosystem II > photosynthetic acclimation > non-photochemical quenching (NPQ) > qE/qZ-type quenching > regulatory protein (NPQ7) (1)

Photosynthesis > photophosphorylation > photosystem II > photosynthetic acclimation > non-photochemical quenching (NPQ) > qE/qZ-type quenching > pH-sensor protein (PsbS) (1):
- LOC542126 (photosystem II subunit PsbS1)

Photosynthesis > photophosphorylation > photosystem II > photosynthetic acclimation > non-photochemical quenching (NPQ) > qE/qZ-type quenching > xanthophyll cycle (3):
- Zm00001d025545
- LOC100285076 (zeaxanthin epoxidase)
- LOC100281366 (violaxanthin de-epoxidase)

Photosynthesis > photophosphorylation > photosystem II > photosynthetic acclimation > non-photochemical quenching (NPQ) > qE/qZ-type quenching > regulatory protein (FLAP1) (2):
- LOC100274109 (uncharacterized LOC100274109)
- LOC103643842 (uncharacterized LOC103643842)

Photosynthesis > photophosphorylation > photosystem II > photosynthetic acclimation > non-photochemical quenching (NPQ) > qE/qZ-type quenching > regulatory protein (DLDG1) (2):
- LOC100216851 (uncharacterized LOC100216851)
- Zm00001d027320

Photosynthesis > photophosphorylation > photosystem II > photosynthetic acclimation > non-photochemical quenching (NPQ) > qE/qZ-type quenching > regulatory protein (YCF10) (2):
- cemA (envelope membrane protein)
- grmzm5g831540

Photosynthesis > photophosphorylation > photosystem II > photosynthetic acclimation > non-photochemical quenching (NPQ) > qE/qZ-type quenching > regulatory protein (NPQ6) (1):
- LOC100191833 (OJ991113_30.19 protein)

Photosynthesis > photophosphorylation > photosystem II > photosynthetic acclimation > non-photochemical quenching (NPQ) > qE/qZ-type quenching > regulatory protein (NPQ7) (1):
- LOC100192115 (Ycf20-like protein)
